Organism: Ketogulonicigenium vulgare WSH-001. Proteins placed by automatic annotation (unreviewed entries).

Member: anhydro-N-acetylmuramic acid kinase (EC 2.7.1.170). Genes: anmK (KVU_0275, F9Y9D2)
  1,6-anhydro-N-acetyl-beta-muramate + ATP + H2O = N-acetyl-D-muramate 6-phosphate + ADP + H(+) [RHEA:24952]

Pathway: 1,6-anhydro-N-acetylmuramate degradation (amino-sugar metabolism) in Ketogulonicigenium vulgare WSH-001.
